# Pantothenate and CoA biosynthesis - Lactobacillus kullabergensis
KEGG pathway lkl00770
Organism: Lactobacillus kullabergensis (Prokaryotes > Bacteria > Bacilli > Lactobacillus)
Derived from the reference map by orthology, which does not show that the pathway is active here.
Only part of this genome's gene assignments is listed here.
Class: Metabolism > Metabolism of cofactors and vitamins

Coenzyme A biosynthesis, pantothenate => CoA (module M00120, partly present)
1) Pantothenate => D-4'-Phosphopantothenate. ATP + Pantothenate <=> ADP + D-4'-Phosphopantothenate (R03018, EC 2.7.1.33). Catalysed by type I pantothenate kinase: DKL58_01105.
2) D-4'-Phosphopantothenate => (R)-4'-Phosphopantothenoyl-L-cysteine. Reaction R04230 or R04231.
3) (R)-4'-Phosphopantothenoyl-L-cysteine => Pantetheine 4'-phosphate. Reaction R03269.
4) Pantetheine 4'-phosphate <=> Dephospho-CoA. ATP + Pantetheine 4'-phosphate <=> Diphosphate + Dephospho-CoA (R03035, EC 2.7.7.3). Catalysed by pantetheine-phosphate adenylyltransferase: DKL58_04355.
5) Dephospho-CoA => CoA. ATP + Dephospho-CoA <=> ADP + CoA (R00130, EC 2.7.1.24). Catalysed by dephospho-CoA kinase: DKL58_06155.

Further reactions
- L-Valine <=> 3-Methyl-2-oxobutanoic acid. L-Valine + 2-Oxoglutarate <=> 3-Methyl-2-oxobutanoic acid + L-Glutamate (R01214, EC 2.6.1.42). Catalysed by branched-chain amino acid aminotransferase: DKL58_09190.
- CoA + Apo-[acyl-carrier protein] => Acyl-carrier protein + Adenosine 3',5'-bisphosphate. CoA + Apo-[acyl-carrier protein] <=> Adenosine 3',5'-bisphosphate + Acyl-carrier protein (R01625, EC 2.7.8.7). Catalysed by holo-[acyl-carrier protein] synthase: DKL58_07240.
- Pantetheine => Pantetheine 4'-phosphate. ATP + Pantetheine <=> ADP + Pantetheine 4'-phosphate (R02971, EC 2.7.1.33). Catalysed by type I pantothenate kinase: DKL58_01105.
- N-((R)-Pantothenoyl)-L-cysteine => (R)-4'-Phosphopantothenoyl-L-cysteine. ATP + N-((R)-Pantothenoyl)-L-cysteine <=> ADP + (R)-4'-Phosphopantothenoyl-L-cysteine (R04391, EC 2.7.1.33). Catalysed by type I pantothenate kinase: DKL58_01105.
